MapMan bin: RNA processing > pre-mRNA splicing > spliceosome assembly and disassembly
Species: Capsicum annuum
Database: MapMan bin assignment (PLAZA 5.0)
Identifier: 16.2.7
Parent bin: RNA processing > pre-mRNA splicing
Child terms with annotated genes: RNA processing > pre-mRNA splicing > spliceosome assembly and disassembly > RNA helicase activities (13); RNA processing > pre-mRNA splicing > spliceosome assembly and disassembly > assembly factor (GEMIN2) (1); RNA processing > pre-mRNA splicing > spliceosome assembly and disassembly > Intron-Lariat Spliceosome (ILS) complex (3)

RNA processing > pre-mRNA splicing > spliceosome assembly and disassembly > RNA helicase activities (13):
CAN.G287.9, CAN.G900.42, CAN.G1681.13, CAN.G993.34, CAN.G479.25, CAN.G587.44, CAN.G959.46, CAN.G1095.6, CAN.G432.2, CAN.G587.45, CAN.G1525.4, CAN.G484.129, CAN.G321.46

RNA processing > pre-mRNA splicing > spliceosome assembly and disassembly > assembly factor (GEMIN2) (1):
CAN.G710.65

RNA processing > pre-mRNA splicing > spliceosome assembly and disassembly > Intron-Lariat Spliceosome (ILS) complex (3):
CAN.G184.89, CAN.G293.10, CAN.G492.37
